One subsystem of AGORA2 Mobiluncus curtisii subsp holmesii ATCC 35242, a genome-scale metabolic model of Mobiluncus curtisii subsp holmesii ATCC 35242, version 2.01: 3 reactions and 3 genes.
Reactions are grouped by the subsystem they have in other AGORA2 strains.

reaction | equation | compartment | EC | gene rule | PMID
4-Nitrophenyl phosphate phosphohydrolase | 4-nitrophenyl phosphate(2-) + H2O => H+ + phosphate + 4-Hydroxynitrobenzene, p-Nitrophenol | cytoplasm | 3.1.3.1, 3.1.3.2, 3.1.3.41 | WP_013189036.1 | -
Digallate acylhydrolase | Digallate + H2O <=> 2 Gallate + H+ | cytoplasm | - | WP_004010950.1 | -
Mandelonitrile benzaldehyde-lyase | Benzaldehyde cyanohydrin <=> Benzaldehyde + hydrogen cyanide | cytoplasm | - | WP_004011445.1 | -

Subsystem: Aminobenzoate degradation